# Pyrimidine metabolism - Seohaeicola sp. tig00000074
KEGG pathway seoh00240
Organism: Seohaeicola sp. tig00000074 (Prokaryotes > Bacteria > Alphaproteobacteria > Seohaeicola)
Projected from a reference pathway through KEGG orthologs, so not all of it need apply to this organism.
Only part of this genome's gene assignments is listed here.
Class: Metabolism > Nucleotide metabolism

## Pyrimidine degradation, uracil => beta-alanine, thymine => 3-aminoisobutanoate (module M00046, complete in this genome)
1. Uracil <=> 5,6-Dihydrouracil. 5,6-Dihydrouracil + NAD+ <=> Uracil + NADH + H+ (R00977, EC 1.3.1.1). Catalysed by dihydropyrimidine dehydrogenase (NAD+) subunit PreA: preA (ACMUJL_09940).
2. 5,6-Dihydrouracil <=> 3-Ureidopropionate. 5,6-Dihydrouracil + H2O <=> 3-Ureidopropionate (R02269, EC 3.5.2.2). Catalysed by dihydropyrimidinase: hydA (ACMUJL_09920).
3. 3-Ureidopropionate => beta-Alanine. Reaction R00905.
4. New starting compound: Thymine <=> (R)-5,6-Dihydrothymine. (R)-5,6-Dihydrothymine + NAD+ <=> Thymine + NADH + H+ (R11026, EC 1.3.1.1). Catalysed by dihydropyrimidine dehydrogenase (NAD+) subunit PreA: preA.
5. (R)-5,6-Dihydrothymine <=> (R)-3-Ureidoisobutyrate. (R)-5,6-Dihydrothymine + H2O <=> (R)-3-Ureidoisobutyrate (R03055, EC 3.5.2.2). Catalysed by dihydropyrimidinase: hydA.
6. (R)-3-Ureidoisobutyrate => (R)-3-Amino-2-methylpropanoate. Reaction R04666.

## Pyrimidine deoxyribonucleotide biosynthesis, UDP => dTTP (module M00938, partly present)
1. UDP => dUDP. Reaction R02018.
2. dUDP <=> dUTP. ATP + dUDP <=> ADP + dUTP (R02331, EC 2.7.4.6). Catalysed by nucleoside-diphosphate kinase: ndk (ACMUJL_02025).
3. dUTP => dUMP. dUTP + H2O <=> dUMP + Diphosphate (R02100, EC 3.6.1.23). Catalysed by dUTP diphosphatase: dut (ACMUJL_06800).
4. dUMP => dTMP. 5,10-Methylenetetrahydrofolate + dUMP + NADPH + H+ <=> Tetrahydrofolate + dTMP + NADP+ (R06613, EC 2.1.1.148). Catalysed by thymidylate synthase (FAD): thyX (ACMUJL_04150).
5. dTMP => dTDP. Reaction R02094.
6. dTDP <=> dTTP. ATP + dTDP <=> ADP + dTTP (R02093, EC 2.7.4.6). Catalysed by nucleoside-diphosphate kinase: ndk.

## Pyrimidine ribonucleotide biosynthesis, UMP => UDP/UTP,CDP/CTP (module M00052, partly present)
1. UMP <=> UDP. ATP + UMP <=> ADP + UDP (R00158, EC 2.7.4.22). Catalysed by uridylate kinase: pyrH (ACMUJL_00950).
2. UDP <=> UTP. ATP + UDP <=> ADP + UTP (R00156, EC 2.7.4.6). Catalysed by nucleoside-diphosphate kinase: ndk.
3. UTP => CTP. Reaction R00571 or R00573.
4. CTP <=> CDP. ATP + CDP <=> ADP + CTP (R00570, EC 2.7.4.6). Catalysed by nucleoside-diphosphate kinase: ndk.

## Further reactions
  L-Glutamine => Carbamoyl phosphate. 2 ATP + L-Glutamine + HCO3- + H2O <=> 2 ADP + Orthophosphate + L-Glutamate + Carbamoyl phosphate (R00575, EC 6.3.5.5). Catalysed by carbamoyl-phosphate synthase large subunit: carB (ACMUJL_06575); carbamoyl-phosphate synthase small subunit: carA (ACMUJL_03660).
  Carbamoyl phosphate => N-Carbamoyl-L-aspartate. Carbamoyl phosphate + L-Aspartate <=> Orthophosphate + N-Carbamoyl-L-aspartate (R01397, EC 2.1.3.2). Catalysed by aspartate carbamoyltransferase catalytic subunit: ACMUJL_14685.
  N-Carbamoyl-L-aspartate <=> (S)-Dihydroorotate. (S)-Dihydroorotate + H2O <=> N-Carbamoyl-L-aspartate (R01993, EC 3.5.2.3). Catalysed by dihydroorotase: pyrC (ACMUJL_14665), pyrC (ACMUJL_19280).
  Orotidine 5'-phosphate => UMP. Orotidine 5'-phosphate <=> UMP + CO2 (R00965, EC 4.1.1.23). Catalysed by orotidine-5'-phosphate decarboxylase: pyrF (ACMUJL_10865).
  Uracil => UMP. UMP + Diphosphate <=> Uracil + 5-Phospho-alpha-D-ribose 1-diphosphate (R00966, EC 2.4.2.9). Catalysed by uracil phosphoribosyltransferase: upp (ACMUJL_06305).
  UMP => Uridine. UMP + H2O <=> Uridine + Orthophosphate (R00963, EC 3.1.3.5). Catalysed by 5'/3'-nucleotidase: surE (ACMUJL_19205).
  dUMP => Deoxyuridine. dUMP + H2O <=> Deoxyuridine + Orthophosphate (R02102, EC 3.1.3.5, 3.1.3.89). Catalysed by 5'/3'-nucleotidase: surE; 5'-nucleotidase: ACMUJL_12275.
  Deoxyuridine <=> Uracil. Deoxyuridine + Orthophosphate <=> Uracil + 2-Deoxy-D-ribose 1-phosphate (R02484, EC 2.4.2.4). Catalysed by thymidine phosphorylase: ACMUJL_06320.
  dTMP => Thymidine. dTMP + H2O <=> Thymidine + Orthophosphate (R01569, EC 3.1.3.5, 3.1.3.89). Catalysed by 5'/3'-nucleotidase: surE; 5'-nucleotidase: ACMUJL_12275.
  Thymidine <=> Thymine + 2-Deoxy-D-ribose 1-phosphate. Thymidine + Orthophosphate <=> Thymine + 2-Deoxy-D-ribose 1-phosphate (R01570, EC 2.4.2.4). Catalysed by thymidine phosphorylase: ACMUJL_06320.
  dTTP => dTMP. dTTP + H2O <=> dTMP + Diphosphate (R11323, EC 3.6.1.9). Catalysed by nucleoside triphosphate diphosphatase: mazG (ACMUJL_02125).
  UTP => UMP. UTP + H2O <=> UMP + Diphosphate (R00662, EC 3.6.1.9). Catalysed by nucleoside triphosphate diphosphatase: mazG.
  CTP => CMP. CTP + H2O <=> CMP + Diphosphate (R00515, EC 3.6.1.9). Catalysed by nucleoside triphosphate diphosphatase: mazG.
  CMP => Cytidine. CMP + H2O <=> Cytidine + Orthophosphate (R00511, EC 3.1.3.5). Catalysed by 5'/3'-nucleotidase: surE.
  dCDP <=> dCTP. ATP + dCDP <=> ADP + dCTP (R02326, EC 2.7.4.6). Catalysed by nucleoside-diphosphate kinase: ndk.
  dCMP => Deoxycytidine. dCMP + H2O <=> Deoxycytidine + Orthophosphate (R01664, EC 3.1.3.5, 3.1.3.89). Catalysed by 5'/3'-nucleotidase: surE; 5'-nucleotidase: ACMUJL_12275.
  2'-Deoxy-5-hydroxymethylcytidine-5'-diphosphate => 2'-Deoxy-5-hydroxymethylcytidine-5'-triphosphate. 2'-Deoxy-5-hydroxymethylcytidine-5'-diphosphate + ATP <=> 2'-Deoxy-5-hydroxymethylcytidine-5'-triphosphate + ADP (R00139, EC 2.7.4.6). Catalysed by nucleoside-diphosphate kinase: ndk.
  3'-UMP => Uridine. 3'-UMP + H2O <=> Uridine + Orthophosphate (R01877, EC 3.1.3.6). Catalysed by 5'/3'-nucleotidase: surE.
  3'-CMP => Cytidine. 3'-CMP + H2O <=> Cytidine + Orthophosphate (R02370, EC 3.1.3.6). Catalysed by 5'/3'-nucleotidase: surE.

## Modules complete in this genome
  Pyrimidine degradation, uracil => beta-alanine, thymine => 3-aminoisobutanoate (M00046)
